RNA processing > pre-mRNA splicing > U12-type-intron-specific minor spliceosome > U11/U12 small nuclear ribonucleoprotein particle (snRNP) > protein factor (U11/U12-25K)
Calamus simplicifolius, MapMan bin assignment (PLAZA 5.0)

Identifier: 16.2.4.2.2
Parent bin: RNA processing > pre-mRNA splicing > U12-type-intron-specific minor spliceosome > U11/U12 small nuclear ribonucleoprotein particle (snRNP)

Genes assigned to this bin (1):
- CALSI_Maker00032671
